Lipoprotein biosynthesis (diacylglyceryl transfer) in Ferruginivarius sediminum

Class: Protein modification. Proteins placed by automatic annotation (unreviewed entries).

Member: phosphatidylglycerol--prolipoprotein diacylglyceryl transferase (EC 2.5.1.145). Genes: lgt (DRB17_05690, A0A369TBF4)
  L-cysteinyl-[prolipoprotein] + a 1,2-diacyl-sn-glycero-3-phospho-(1'-sn-glycerol) = an S-1,2-diacyl-sn-glyceryl-L-cysteinyl-[prolipoprotein] + sn-glycerol 1-phosphate + H(+) [RHEA:56712]
